Bacterial secretion system - Sinomicrobium kalidii
KEGG pathway sinh03070
Organism: Sinomicrobium kalidii (Prokaryotes > Bacteria > Bacteroidota > Sinomicrobium)
Projected from a reference pathway through KEGG orthologs, so not all of it need apply to this organism.
Only part of this genome's gene assignments is listed here.
Class: Environmental Information Processing > Membrane transport

Genes
- secA (LS482_15650): preprotein translocase subunit SecA [K03070; EC 7.4.2.8]
- secE (LS482_04160): preprotein translocase subunit SecE [K03073]
- secG (LS482_05710): preprotein translocase subunit SecG [K03075]
- secY (LS482_12790): preprotein translocase subunit SecY [K03076]
- ffh (LS482_12945): signal recognition particle subunit SRP54 [K03106; EC 3.6.5.4]
- ftsY (LS482_15495): fused signal recognition particle receptor [K03110]
- tatC (LS482_15025): sec-independent protein translocase protein TatC [K03118]
- yajC (LS482_03515): preprotein translocase subunit YajC [K03210]
- yidC (LS482_12435): YidC/Oxa1 family membrane protein insertase [K03217]
- secDF (LS482_04620): SecD/SecF fusion protein [K12257]
- LS482_05430: TolC family protein [K12340]
- LS482_14185: TolC family protein [K12340]
- LS482_17415: TolC family protein [K12340]
